Organism: Ifrita kowaldi. Proteins placed by automatic annotation (unreviewed entries).

Sub-pathway: N-acetylputrescine from putrescine
Step 1 of 1: diamine N-acetyltransferase (EC 2.3.1.57). Genes: Sat1 (IFRKOW_R08019, A0A7K6PHG5)
  an alkane-alpha,omega-diamine + acetyl-CoA = an N-acetylalkane-alpha,omega-diamine + CoA + H(+) [RHEA:11116]
  spermine + acetyl-CoA = N(1)-acetylspermine + CoA + H(+) [RHEA:33099]
  spermidine + acetyl-CoA = N(1)-acetylspermidine + CoA + H(+) [RHEA:28150]

Pathway: putrescine degradation (amine and polyamine degradation) in Ifrita kowaldi.
